N(7)-methylguanine-tRNA biosynthesis in Mycobacterium angelicum

Class: tRNA modification. Proteins placed by automatic annotation (unreviewed entries).

Member: tRNA (guanine(46)-N(7))-methyltransferase (EC 2.1.1.33). Genes: trmB (BST12_22260, A0A1W9ZGY9)
  guanosine(46) in tRNA + S-adenosyl-L-methionine = N(7)-methylguanosine(46) in tRNA + S-adenosyl-L-homocysteine [RHEA:42708]
